Organism: Populus trichocarpa
Source: PlantRegMap
Method: promoter motif matches that lie in conserved elements or pass the FunTFBS conservation filter

Targets with a functional binding site (FunTFBS) (13):
Potri.001G140200, Potri.001G241200, Potri.003G028200, Potri.004G032600, Potri.005G143100, Potri.006G094900, Potri.009G104900, Potri.010G184500, Potri.016G107200, Potri.016G109200, Potri.019G018100, Potri.T033000, Potri.T090400

Targets with a motif in a conserved element (23):
Potri.001G017400, Potri.001G460800, Potri.002G138800, Potri.002G193300, Potri.003G033500, Potri.003G034600, Potri.003G094000, Potri.006G040300, Potri.006G069500, Potri.006G247800, Potri.008G004400, Potri.008G031400, Potri.008G165600, Potri.008G196800, Potri.010G245700, Potri.011G101900, Potri.013G046100, Potri.014G118300, Potri.015G022600, Potri.018G131500, Potri.019G080400, Potri.019G103300, Potri.T090700

Regulon: Potri.003G096300 targets
